One subsystem of EMBL GEMs Sphaerobacter thermophilus DSM 20745, a genome-scale metabolic model of Sphaerobacter thermophilus DSM 20745: 13 reactions and 17 genes.
The model file names no subsystems; reactions are grouped by the subsystem or pathway that their identifiers have in BiGG, VMH, KEGG or MetaCyc, so a group may be only a fragment of its pathway.

reaction | equation | compartment | EC | gene rule | PMID
Oxoglutarate dehydrogenase (dihydrolipoamide S-succinyltransferase) | CoA + S Succinyldihydrolipoamide -> Succinyl-CoA + Dihydrolipoamide | cytosol | 2.3.1.61 | WP_012872533.1 | -
Succinyl-CoA synthetase (ADP-forming) | ATP + CoA + Succinate <-> ADP + Phosphate + Succinyl-CoA | cytosol | 6.2.1.5 | WP_012872263.1 and WP_012872264.1 | -
Fumarate reductase | Fumarate + Menaquinol 8 -> Menaquinone 8 + Succinate | cytosol | - | WP_012871479.1 and WP_012871480.1 and WP_012871482.1 and WP_083776042.1 | -
Fumarate reductase | 2-Demethylmenaquinol 8 + Fumarate -> 2-Demethylmenaquinone 8 + Succinate | cytosol | 1.3.99.1 | WP_012871479.1 and WP_012871480.1 and WP_012871482.1 and WP_083776042.1 | -
Fumarase | Fumarate + H2O <-> L-Malate | cytosol | 4.2.1.2 | WP_012873148.1 or (WP_012870516.1 and WP_012870558.1) | -
Malate dehydrogenase | L-Malate + NAD+ <-> H+ + NADH + Oxaloacetate | cytosol | 1.1.1.37 | WP_012871595.1 or WP_012872752.1 or WP_012873872.1 | -
Citrate synthase | Acetyl-CoA + H2O + Oxaloacetate -> Citrate + CoA + H+ | cytosol | 2.3.3.3 | WP_012871134.1 or WP_012873915.1 | -
Aconitase | Citrate <-> Isocitrate | cytosol | 4.2.1.3 | WP_012873224.1 | -
Aconitase (half-reaction B, Isocitrate hydro-lyase) | Cis-Aconitate + H2O <-> Isocitrate | cytosol | 4.2.1.3 | WP_012873224.1 | -
Isocitrate dehydrogenase (NADP) | Isocitrate + NADP+ <-> 2-Oxoglutarate + CO2 + NADPH | cytosol | 1.1.1.42 | - | -
2 oxoglutarate decarboxylase | 2-Oxoglutarate + H+ -> CO2 + Succinic semialdehyde | cytosol | 4.1.1.71 | WP_012873461.1 | -
Aconitase (half-reaction A, Citrate hydro-lyase) | Citrate <-> Cis-Aconitate + H2O | cytosol | 4.2.1.3 | WP_012873224.1 | -
Succinate dehydrogenase | FADH2 + Fumarate -> FAD + Succinate | cytosol | 1.3.5.1 | WP_012871479.1 and WP_012871480.1 and WP_012871482.1 and WP_083776042.1 | -

Subsystem: Citric Acid Cycle